1756987.3 (emmamglass/ProbioticsAndWomensHealth): Pyrimidine metabolism
Organism: Peptoniphilus vaginalis
59 reactions and 42 genes.
The model file names no subsystems; reactions are grouped by the subsystem or pathway that their identifiers have in BiGG, VMH, KEGG or MetaCyc, so a group may be only a fragment of its pathway.
The model names genes by KEGG entries, such as nma:NMA1129. These are probably homologs, not this organism's own genes.

- 5-Methylcytosine + H2O + H+ <=> Thymine + NH3 in the cytosol. 5-Methylcytosine aminohydrolase (EC 3.5.4.1), encoded by nma:NMA1129.
- Thymidine + Phosphate <=> deoxyribose-1-phosphate + Thymine in the cytosol. Thymidine:Phosphate Deoxy-Alpha-D-Ribosyltransferase (EC 2.4.2.2, 2.4.2.4), encoded by phar:NCTC13077_00614.
- Phosphate + Deoxyuridine <=> Uracil + deoxyribose-1-phosphate in the cytosol. deoxyuridine:orthophosphate 2-deoxy-D-ribosyltransferase (EC 2.4.2.1, 2.4.2.23, 2.4.2.3), encoded by phar:NCTC13077_00614 or phar:NCTC13077_00613.
- Uracil + ribose-5-phosphate <=> Pseudouridine 5'-phosphate + H2O in the cytosol. 5-ribosyluracil 5-phosphate synthetase (EC 3.2.-.-, 4.2.1.70), encoded by phar:NCTC13077_00779.
- Pseudouridine + ATP <=> ADP + H+ + Pseudouridine 5'-phosphate in the cytosol. ATP:pseudouridine 5'-phosphotransferase (EC 2.7.1.83), encoded by phar:NCTC13077_00778.
- Phosphate + Uridine <=> Ribose 1-phosphate + Uracil in the cytosol. Uridine:Phosphate Alpha-D-Ribosyltransferase (EC 2.4.2.2, 2.4.2.3), encoded by phar:NCTC13077_00614.
- Uracil + PRPP => PPi + H+ + UMP in the cytosol. UMP diphosphorylase (EC 2.4.2.9), encoded by phar:NCTC13077_00442.
- ITP + Uridine <=> IDP + UMP + H+ in the cytosol. ITP:uridine 5'-phosphotransferase (EC 2.7.1.48), encoded by phar:NCTC13077_01146.
- ITP + Cytidine <=> CMP + H+ + IDP in the cytosol. ITP:cytidine 5'-phosphotransferase (EC 2.7.1.48), encoded by phar:NCTC13077_01146.
- dUTP + Uridine <=> H+ + UMP + dUDP in the cytosol. dUTP:uridine 5'-phosphotransferase (EC 2.7.1.48), encoded by phar:NCTC13077_01146.
- dGTP + Uridine <=> H+ + UMP + dGDP in the cytosol. dGTP:uridine 5'-phosphotransferase (EC 2.7.1.48), encoded by phar:NCTC13077_01146.
- GTP + Uridine <=> GDP + H+ + UMP in the cytosol. GTP:uridine 5'-phosphotransferase (EC 2.7.1.48), encoded by phar:NCTC13077_01146.
- UTP + Uridine <=> UDP + H+ + UMP in the cytosol. UTP:uridine 5'-phosphotransferase (EC 2.7.1.48), encoded by phar:NCTC13077_01146.
- Uridine + dCTP <=> H+ + UMP + dCDP in the cytosol. dCTP:uridine 5'-phosphotransferase (EC 2.7.1.48), encoded by phar:NCTC13077_01146.
- Uridine + TTP <=> H+ + UMP + dTDP in the cytosol. dTTP:uridine 5'-phosphotransferase (EC 2.7.1.48), encoded by phar:NCTC13077_01146.
- ATP + Uridine <=> ADP + H+ + UMP in the cytosol. ATP:uridine 5'-phosphotransferase (EC 2.7.1.48), encoded by phar:NCTC13077_01146.
- dATP + Uridine <=> H+ + UMP + dADP in the cytosol. dATP:uridine 5'-phosphotransferase (EC 2.7.1.48), encoded by phar:NCTC13077_01146.
- ATP + H+ + UMP <=> ADP + UDP in the cytosol. Ump Kinase (EC 2.7.4.14, 2.7.4.22, 2.7.4.4), encoded by rus:RBI_I01656 or phar:NCTC13077_00839 or phar:NCTC13077_00621.
- H2O + UMP => Phosphate + Uridine in the cytosol. Rxnqt-4150 (EC 3.1.3.5), encoded by phar:NCTC13077_01612 or mdv:C5Q96_06450.
- Cytidine + H2O + H+ <=> Uridine + NH3 in the cytosol. Cytidine Deaminase (EC 3.5.4.5), encoded by phar:NCTC13077_00954.
- dATP + Cytidine <=> CMP + H+ + dADP in the cytosol. dATP:cytidine 5'-phosphotransferase (EC 2.7.1.48), encoded by phar:NCTC13077_01146.
- TTP + Cytidine <=> dTDP + CMP + H+ in the cytosol. dTTP:cytidine 5'-phosphotransferase (EC 2.7.1.48), encoded by phar:NCTC13077_01146.
- ATP + H+ + dTMP <=> ADP + dTDP in the cytosol. Thymidylate Kinase (EC 2.7.4.12, 2.7.4.13, 2.7.4.9), encoded by phar:NCTC13077_00360.
- CDP + trdrd <=> dCDP + H2O + trdox in the cytosol. 2'-Deoxycytidine diphosphate:oxidized-thioredoxin 2'-oxidoreductase (EC 1.17.4.1), encoded by phar:NCTC13077_01636 or phar:NCTC13077_01635.
- dCTP + Cytidine <=> CMP + H+ + dCDP in the cytosol. dCTP:cytidine 5'-phosphotransferase (EC 2.7.1.48), encoded by phar:NCTC13077_01146.
- dCMP + ATP + H+ <=> ADP + dCDP in the cytosol. Cytidylate Kinase (EC 2.7.4.14, 2.7.4.25), encoded by rus:RBI_I01656 or phar:NCTC13077_00621.
- trdrd + UDP <=> dUDP + trdox + H2O in the cytosol. 2'-Deoxyuridine 5'-diphosphate:oxidized-thioredoxin (EC 1.17.4.1), encoded by phar:NCTC13077_01636 or phar:NCTC13077_01635.
- dUTP + Cytidine <=> CMP + H+ + dUDP in the cytosol. dUTP:cytidine 5'-phosphotransferase (EC 2.7.1.48), encoded by phar:NCTC13077_01146.
- ATP + H+ + dUMP <=> ADP + dUDP in the cytosol. ATP:dUMP phosphotransferase (EC 2.7.4.4, 2.7.4.9), encoded by phar:NCTC13077_00360.
- NADPH + H+ + trdox <=> NADP + trdrd in the cytosol. Thioredoxin Reductase (Nadph) (EC 1.6.4.5, 1.8.1.9), encoded by phar:NCTC13077_00391 or dalk:DSCA_28260 or phar:NCTC13077_00278 or clo:HMPREF0868_1625 or als:DJ013_04245.
- dGTP + Cytidine <=> CMP + H+ + dGDP in the cytosol. dGTP:cytidine 5'-phosphotransferase (EC 2.7.1.48), encoded by phar:NCTC13077_01146.
- Cytosine + Ribose 1-phosphate => Phosphate + Cytidine in the cytosol. Cytidine:orthophosphate alpha-D-ribosyltransferase (EC 2.4.2.2), encoded by phar:NCTC13077_00614.
- UTP + Cytidine <=> UDP + CMP + H+ in the cytosol. UTP:cytidine 5'-phosphotransferase (EC 2.7.1.48), encoded by phar:NCTC13077_01146.
- ATP + Cytidine <=> ADP + CMP + H+ in the cytosol. ATP:cytidine 5'-phosphotransferase (EC 2.7.1.-, 2.7.1.213, 2.7.1.48), encoded by phar:NCTC13077_01146.
- GTP + Cytidine <=> GDP + CMP + H+ in the cytosol. GTP:cytidine 5'-phosphotransferase (EC 2.7.1.-, 2.7.1.48), encoded by phar:NCTC13077_01146.
- Cytosine + H2O + H+ => Uracil + NH3 in the cytosol. Cytosine aminohydrolase (EC 3.5.4.1), encoded by nma:NMA1129.
- UTP + H2O + ATP + L-Glutamine => ADP + Phosphate + L-Glutamate + CTP + 2 H+ in the cytosol. CTP synthase (EC 6.3.4.2), encoded by phar:NCTC13077_00243 or hhm:BN341_18130.
- ATP + NH3 + UTP => ADP + Phosphate + CTP + 2 H+ in the cytosol. Utp:Ammonia Ligase (Adp-Forming) (EC 6.3.4.2), encoded by phar:NCTC13077_00243 or hhm:BN341_18130.
- H2O + 2 ATP + L-Glutamine + H2CO3 => Carbamoylphosphate + 2 ADP + Phosphate + L-Glutamate + 2 H+ in the cytosol. CARBPSYN-RXN (EC 6.3.5.5), encoded by phar:NCTC13077_01036 or wij:BWZ20_02265 or haxi:HAALTHF_04080n.
- L-Aspartate + Carbamoylphosphate => Phosphate + H+ + N-Carbamoyl-L-aspartate in the cytosol. ASPCARBTRANS-RXN (EC 2.1.3.2), encoded by phar:NCTC13077_00457 or phar:NCTC13077_00456.
- H+ + N-Carbamoyl-L-aspartate <=> H2O + S-Dihydroorotate in the cytosol. Dihydroorotase (EC 3.5.2.3), encoded by phar:NCTC13077_00669 or rle:pRL110419.
- NAD + S-Dihydroorotate <=> Orotate + NADH + H+ in the cytosol. (S)-Dihydroorotate:Nad+ Oxidoreductase (EC 1.3.1.14, 1.3.3.2), encoded by snv:SPNINV200_08850 or tsu:Tresu_2513 or phar:NCTC13077_00459.
- PPi + H+ + Orotidylic acid <=> PRPP + Orotate in the cytosol. OPRT (EC 2.4.2.10), encoded by phar:NCTC13077_00590.
- Orotidylic acid + H+ => CO2 + UMP in the cytosol. ODCase (EC 4.1.1.23), encoded by phar:NCTC13077_00589.
- ATP + CMP + H+ <=> ADP + CDP in the cytosol. Cytidylate Kinase (EC 2.7.4.14, 2.7.4.25), encoded by rus:RBI_I01656 or phar:NCTC13077_00621.
- H2O + dCMP => Phosphate + Deoxycytidine in the cytosol. 5'-Nucleotidase (Dcmp) (EC 3.1.3.-, 3.1.3.5), encoded by phar:NCTC13077_01612 or mdv:C5Q96_06450.
- Deoxycytidine + H2O + H+ <=> Deoxyuridine + NH3 in the cytosol. Deoxycytidine aminohydrolase (EC 3.5.4.14, 3.5.4.5), encoded by phar:NCTC13077_00954.
- ATP + Deoxyuridine <=> ADP + H+ + dUMP in the cytosol. ATP:deoxyuridine 5'-phosphotransferase (EC 2.7.1.21), encoded by phar:NCTC13077_00777.
- 5-10-Methylenetetrahydrofolate + dUMP + FADH2 <=> FAD + Tetrahydrofolate + dTMP in the cytosol. 5,10-Methylenetetrahydrofolate,Nadph:Dump C-Methyltransferase (EC 2.1.1.148), encoded by phar:NCTC13077_00318.
- H2O + dTMP => Phosphate + Thymidine in the cytosol. 5'-nucleotidase (dTMP) (EC 3.1.3.35, 3.1.3.5), encoded by phar:NCTC13077_01612 or mdv:C5Q96_06450.
- Thymidine + ATP <=> dTMP + ADP + H+ in the cytosol. ATP:thymidine 5'-phosphotransferase (EC 2.7.1.21), encoded by phar:NCTC13077_00777.
- H2O + dUMP => Phosphate + Deoxyuridine in the cytosol. 5'-Nucleotidase (Dump) (EC 3.1.3.5), encoded by phar:NCTC13077_01612 or mdv:C5Q96_06450.
- H2O + H+ + dCMP <=> NH3 + dUMP in the cytosol. Dcmp Aminohydrolase (EC 3.5.4.12), encoded by phar:NCTC13077_01371.
- H2O + CMP => Phosphate + Cytidine in the cytosol. Cytidine-5'-Monophosphate Phosphohydrolase (EC 3.1.3.5, 3.1.3.91), encoded by phar:NCTC13077_01612 or mdv:C5Q96_06450.
- H2O + dUTP => PPi + 2 H+ + dUMP in the cytosol. Dutp Pyrophosphatase (EC 3.6.1.19, 3.6.1.23), encoded by phar:NCTC13077_00856 or gct:GC56T3_0826 or phar:NCTC13077_00654.
- 2',3'-Cyclic UMP + H2O <=> 3'-UMP + H+ in the cytosol. 2',3'-Cyclic UMP 3'-nucleotidohydrolase (EC 3.1.4.16), encoded by phar:NCTC13077_01511.
- H2O + 3'-UMP => Phosphate + Uridine in the cytosol. 3'-nucleotidase (3'-UMP) (EC 3.1.3.6), encoded by phar:NCTC13077_01511.
- 2',3'-Cyclic CMP + H2O <=> 3'-CMP + H+ in the cytosol. 2',3'-Cyclic CMP 3'-nucleotidohydrolase (EC 3.1.4.16), encoded by phar:NCTC13077_01511.
- H2O + 3'-CMP => Phosphate + Cytidine in the cytosol. 3'-nucleotidase (3'-cMP) (EC 3.1.3.6), encoded by phar:NCTC13077_01511.